MapMan bin: RNA processing > RNA homeostasis > mRNA deadenylation-dependent decay > mRNA deadenylation > CCR4-NOT complex
Species: Arabidopsis thaliana
Database: MapMan bin assignment (MapMan store resource 532)
Identifier: 16.4.3.1.2
Parent bin: RNA processing > RNA homeostasis > mRNA deadenylation-dependent decay > mRNA deadenylation
Child terms with annotated genes: RNA processing > RNA homeostasis > mRNA deadenylation-dependent decay > mRNA deadenylation > CCR4-NOT complex > deadenylase component CCR4 (2); RNA processing > RNA homeostasis > mRNA deadenylation-dependent decay > mRNA deadenylation > CCR4-NOT complex > deadenylase component CAF1 (2); RNA processing > RNA homeostasis > mRNA deadenylation-dependent decay > mRNA deadenylation > CCR4-NOT complex > scaffold component NOT1 (1); RNA processing > RNA homeostasis > mRNA deadenylation-dependent decay > mRNA deadenylation > CCR4-NOT complex > component NOT2 (2); RNA processing > RNA homeostasis > mRNA deadenylation-dependent decay > mRNA deadenylation > CCR4-NOT complex > component NOT3/5 (1); RNA processing > RNA homeostasis > mRNA deadenylation-dependent decay > mRNA deadenylation > CCR4-NOT complex > E3 ubiquitin ligase component NOT4 (3)

RNA processing > RNA homeostasis > mRNA deadenylation-dependent decay > mRNA deadenylation > CCR4-NOT complex > deadenylase component CCR4 (2):
AT3G58560, AT3G58580

RNA processing > RNA homeostasis > mRNA deadenylation-dependent decay > mRNA deadenylation > CCR4-NOT complex > deadenylase component CAF1 (2):
CAF1b, CAF1a

RNA processing > RNA homeostasis > mRNA deadenylation-dependent decay > mRNA deadenylation > CCR4-NOT complex > scaffold component NOT1 (1):
- AT1G02080 (transcription regulator)

RNA processing > RNA homeostasis > mRNA deadenylation-dependent decay > mRNA deadenylation > CCR4-NOT complex > component NOT2 (2):
AT1G07705, VIP2

RNA processing > RNA homeostasis > mRNA deadenylation-dependent decay > mRNA deadenylation > CCR4-NOT complex > component NOT3/5 (1):
AT5G18230

RNA processing > RNA homeostasis > mRNA deadenylation-dependent decay > mRNA deadenylation > CCR4-NOT complex > E3 ubiquitin ligase component NOT4 (3):
AT2G28540, AT3G45630, AT5G60170
